D-alanine biosynthesis in Rhodobacter capsulatus SB 1003

Class: Amino-acid biosynthesis. Proteins placed by automatic annotation (unreviewed entries).

Sub-pathway: D-alanine from L-alanine
Step 1 of 1: alanine racemase (EC 5.1.1.1). Genes: alr (RCAP_rcc01574, D5ATN0)
  L-alanine = D-alanine [RHEA:20249]
